A KEGG organism pathway
Organism: Gamma proteobacterium HdN1 (Prokaryotes > Bacteria > other Gammaproteobacteria > unclassified Gammaproteobacteria)
Projected from a reference pathway through KEGG orthologs, so not all of it need apply to this organism.

[Reactions]
- O-1-Alk-1-enyl-2-acyl-sn-glycero-3-phosphoethanolamine => 1-(1-Alkenyl)-sn-glycero-3-phosphoethanolamine. O-1-Alk-1-enyl-2-acyl-sn-glycero-3-phosphoethanolamine + H2O <=> 1-(1-Alkenyl)-sn-glycero-3-phosphoethanolamine + Carboxylate (R07379, EC 3.1.1.4). Catalysed by TAG lipase / steryl ester hydrolase / phospholipase A2 / LPA acyltransferase: HDN1F_03120.
- 1-Radyl-2-acyl-sn-glycero-3-phosphocholine => 1-Organyl-2-lyso-sn-glycero-3-phosphocholine. 1-Radyl-2-acyl-sn-glycero-3-phosphocholine + H2O <=> 1-Organyl-2-lyso-sn-glycero-3-phosphocholine + Carboxylate (R07387, EC 3.1.1.4). Catalysed by TAG lipase / steryl ester hydrolase / phospholipase A2 / LPA acyltransferase: HDN1F_03120.
- Acylglycerone phosphate => O-Alkylglycerone phosphate. Acylglycerone phosphate + Long-chain alcohol <=> O-Alkylglycerone phosphate + Long-chain acid anion (R04311, EC 2.5.1.26). Catalysed by alkyldihydroxyacetonephosphate synthase: HDN1F_19900, HDN1F_33960.

This pathway is Ether lipid metabolism - Gamma proteobacterium HdN1.
KEGG pathway gpb00565
Class: Metabolism > Lipid metabolism
